Pyruvate fermentation to lactate in Eragrostis curvula

Class: Fermentation. Proteins placed by automatic annotation (unreviewed entries).

Sub-pathway: (S)-lactate from pyruvate
Step 1 of 1: L-lactate dehydrogenase (EC 1.1.1.27). Genes: EJB05_25540 (A0A5J9VE60), EJB05_25543 (A0A5J9VFP5)
  (S)-lactate + NAD(+) = pyruvate + NADH + H(+) [RHEA:23444]
